Organism: Thermococcus piezophilus. Proteins placed by automatic annotation (unreviewed entries).

Member: thymidylate synthase (FAD) (EC 2.1.1.148). Genes: thyX (A7C91_08200, A0A172WIG9)
  dUMP + (6R)-5,10-methylene-5,6,7,8-tetrahydrofolate + NADPH + H(+) = dTMP + (6S)-5,6,7,8-tetrahydrofolate + NADP(+) [RHEA:29043]

Pathway: dTTP biosynthesis (pyrimidine metabolism) in Thermococcus piezophilus.
